Proteasomal Pup-dependent pathway in Streptomyces triticagri

Class: Protein degradation. Proteins placed by automatic annotation (unreviewed entries).

Other members. Genes: prcA (DY218_08975, A0A372M7Y1), prcB (DY218_08970, A0A372M844), pup (DY218_08960, A0A372M8V8), pafA (DY218_08990, A0A372M964)
